Organism: Spirodela polyrhiza
Source: MapMan bin assignment (PLAZA 5.0)

Genes assigned to this bin (1):
- Spipo12G0014300

MapMan bin: Coenzyme metabolism > tetrapyrrol biosynthesis > uroporphyrinogen III formation > porphobilinogen synthase
Identifier: 7.12.2.1
Parent bin: Coenzyme metabolism > tetrapyrrol biosynthesis > uroporphyrinogen III formation
